TYSND1 cleaves peroxisomal proteins

Organism: Dictyostelium discoideum
Source: Reactome R-DDI-9033500; GO: protein processing (GO:0016485)

Inferred computationally, by protein orthology, from the curated human pathway; names of forms and residue numbers follow that pathway's proteins.

Parent pathway: Peroxisomal protein import

PMID: 23459139, 18952862, 22002062

Steps:

Step 1: TYSND1 cleaves TYSND1
Equation: TYSND1 (DDB_G0279049) + H2O → TYSND1(111-566) (DDB_G0279049) + TYSND1(1-110) (DDB_G0279049)
Compartment: peroxisomal matrix
Catalyst: TYSND1 (DDB_G0279049), serine-type endopeptidase activity (EC 3.4.21.-)
PMID: 22002062
Follows, from another pathway: Cargo of PEX5S,L translocates from the cytosol to the peroxisomal matrix (in Peroxisomal protein import)

Participating genes (1): DDB_G0279049